Propanoate metabolism - Mycolicibacterium arabiense
KEGG pathway marz00640
Organism: Mycolicibacterium arabiense (Prokaryotes > Bacteria > Actinomycetota > Mycolicibacterium)
The steps and any description are KEGG's general ones. This genome's genes are matched to them by orthology.
Class: Metabolism > Carbohydrate metabolism

## Propanoyl-CoA metabolism, propanoyl-CoA => succinyl-CoA (module M00741, complete in this genome)
1) Propanoyl-CoA => (S)-Methylmalonyl-CoA. ATP + Propanoyl-CoA + HCO3- <=> ADP + Orthophosphate + (S)-Methylmalonyl-CoA (R01859, EC 6.4.1.3). Catalysed by acetyl-CoA/propionyl-CoA/long-chain acyl-CoA carboxylase, biotin carboxylase, biotin carboxyl carrier protein: MARA_24700; acetyl-CoA/propionyl-CoA carboxylase carboxyl transferase subunit: MARA_61330; propionyl-CoA/long-chain acyl-CoA carboxylase carboxyl transferase subunit: MARA_24630; acyl-CoA carboxylase epsilon subunit: MARA_24640.
2) (S)-Methylmalonyl-CoA <=> (R)-Methylmalonyl-CoA. (R)-Methylmalonyl-CoA <=> (S)-Methylmalonyl-CoA (R02765, EC 5.1.99.1). Catalysed by methylmalonyl-CoA/ethylmalonyl-CoA epimerase: MARA_48140, mce (MARA_57020).
3) (R)-Methylmalonyl-CoA <=> Succinyl-CoA (R00833, EC 5.4.99.2). Catalysed by methylmalonyl-CoA mutase: MARA_13150, mutA (MARA_13160); methylmalonyl-CoA mutase, N-terminal domain: MARA_57440; methylmalonyl-CoA mutase, C-terminal domain: MARA_57450.

## Further reactions
  Propanoyl-CoA <=> Propenoyl-CoA. Propanoyl-CoA + Oxygen <=> Propenoyl-CoA + Hydrogen peroxide (R12356, EC 1.3.3.6). Catalysed by acyl-CoA oxidase: MARA_60710.
  Propenoyl-CoA <=> 3-Hydroxypropionyl-CoA. 3-Hydroxypropionyl-CoA <=> Propenoyl-CoA + H2O (R03045, EC 4.2.1.17). Catalysed by enoyl-CoA hydratase: MARA_13340, MARA_19960, MARA_53920, MARA_58900; 3-hydroxyacyl-CoA dehydrogenase / enoyl-CoA hydratase / 3-hydroxybutyryl-CoA epimerase: MARA_50150.
  3-Oxopropanoate => Acetyl-CoA. 3-Oxopropanoate + CoA + NAD+ <=> Acetyl-CoA + CO2 + NADH + H+ (R00705, EC 1.2.1.18, 1.2.1.27). Catalysed by malonate-semialdehyde dehydrogenase (acetylating) / methylmalonate-semialdehyde dehydrogenase: mmsA_1 (MARA_15290), mmsA_2 (MARA_27280).
  3-Oxopropanoate => Acetyl-CoA. 3-Oxopropanoate + CoA + NADP+ <=> Acetyl-CoA + CO2 + NADPH + H+ (R00706, EC 1.2.1.18). Catalysed by malonate-semialdehyde dehydrogenase (acetylating) / methylmalonate-semialdehyde dehydrogenase: mmsA_1, mmsA_2.
  (Z)-But-2-ene-1,2,3-tricarboxylate <=> (2S,3R)-3-Hydroxybutane-1,2,3-tricarboxylate. (2S,3R)-3-Hydroxybutane-1,2,3-tricarboxylate <=> (Z)-But-2-ene-1,2,3-tricarboxylate + H2O (R04425, EC 4.2.1.99). Catalysed by aconitate hydratase A / 2-methylisocitrate dehydratase: acnA (MARA_13310).
  (2S,3R)-3-Hydroxybutane-1,2,3-tricarboxylate <=> Succinate. (2S,3R)-3-Hydroxybutane-1,2,3-tricarboxylate <=> Pyruvate + Succinate (R00409, EC 4.1.3.30). Catalysed by isocitrate/methylisocitrate lyase: aceA_1 (MARA_23120), aceA_2 (MARA_31660).
  Propanoyl-CoA <=> Propionyladenylate. Propionyladenylate + CoA <=> AMP + Propanoyl-CoA (R00926, EC 6.2.1.1, 6.2.1.17). Catalysed by acetyl-CoA synthetase: acsA_1 (MARA_00950), acsA_2 (MARA_01970), MARA_02380, MARA_46360, MARA_50880; propionyl-CoA synthetase: MARA_52870.
  Propionyladenylate <=> Propanoate. ATP + Propanoate <=> Diphosphate + Propionyladenylate (R01354, EC 6.2.1.1, 6.2.1.17). Catalysed by acetyl-CoA synthetase: acsA_1, acsA_2, MARA_02380, MARA_46360, MARA_50880; propionyl-CoA synthetase: MARA_52870.
  Propanoyl phosphate <=> Propanoyl-CoA. Propanoyl-CoA + Orthophosphate <=> Propanoyl phosphate + CoA (R00921, EC 2.3.1.8). Catalysed by phosphate acetyltransferase: pta (MARA_32550).
  Thiamin diphosphate + 2-Oxobutanoate => 2-(alpha-Hydroxypropyl)thiamine diphosphate. 2-Oxobutanoate + Thiamin diphosphate <=> 2-(alpha-Hydroxypropyl)thiamine diphosphate + CO2 (R10996, EC 1.2.4.4). Catalysed by 2-oxoisovalerate dehydrogenase E1 component: MARA_16670.
  2-(alpha-Hydroxypropyl)thiamine diphosphate + Enzyme N6-(lipoyl)lysine <=> Enzyme N6-(S-propyldihydrolipoyl)lysine + Thiamin diphosphate (R10997, EC 1.2.4.4). Catalysed by 2-oxoisovalerate dehydrogenase E1 component: MARA_16670.
  Enzyme N6-(dihydrolipoyl)lysine => Enzyme N6-(lipoyl)lysine. Enzyme N6-(dihydrolipoyl)lysine + NAD+ <=> Enzyme N6-(lipoyl)lysine + NADH + H+ (R07618, EC 1.8.1.4). Catalysed by dihydrolipoyl dehydrogenase: lpdA (MARA_31710).
  Propanoate <=> Propanoyl phosphate. ATP + Propanoate <=> ADP + Propanoyl phosphate (R01353, EC 2.7.2.1). Catalysed by acetate kinase: ackA (MARA_32540).
  Propenoyl-CoA => Propanoyl-CoA. Propanoyl-CoA + NADP+ <=> Propenoyl-CoA + NADPH + H+ (R00919, EC 1.3.1.-). Catalysed by acrylyl-CoA reductase (NADPH): MARA_22650.
  beta-Alanine <=> 3-Oxopropanoate. beta-Alanine + 2-Oxoglutarate <=> 3-Oxopropanoate + L-Glutamate (R00908, EC 2.6.1.19). Catalysed by 4-aminobutyrate aminotransferase: MARA_35460; 4-aminobutyrate aminotransferase / (S)-3-amino-2-methylpropionate transaminase / 5-aminovalerate transaminase: gabT (MARA_14910).
  Acetyl-CoA => Malonyl-CoA. ATP + Acetyl-CoA + HCO3- <=> ADP + Orthophosphate + Malonyl-CoA (R00742, EC 6.4.1.2). Catalysed by acetyl-CoA carboxylase biotin carboxyl carrier protein: MARA_23710; acetyl-CoA/propionyl-CoA/long-chain acyl-CoA carboxylase, biotin carboxylase, biotin carboxyl carrier protein: MARA_24700; acetyl-CoA/propionyl-CoA carboxylase carboxyl transferase subunit: MARA_61330.
  (S)-Methylmalonate semialdehyde => Propanoyl-CoA. (S)-Methylmalonate semialdehyde + CoA + NAD+ <=> Propanoyl-CoA + CO2 + NADH + H+ (R00935, EC 1.2.1.27). Catalysed by malonate-semialdehyde dehydrogenase (acetylating) / methylmalonate-semialdehyde dehydrogenase: mmsA_1, mmsA_2.
  Succinate <=> Succinyl-CoA. ATP + Succinate + CoA <=> ADP + Orthophosphate + Succinyl-CoA (R00405, EC 6.2.1.5). Catalysed by succinyl-CoA synthetase alpha subunit: sucD (MARA_51700); succinyl-CoA synthetase beta subunit: sucC (MARA_51690).

## Modules complete in this genome
  Propanoyl-CoA metabolism, propanoyl-CoA => succinyl-CoA (M00741)
